A KEGG organism pathway
Organism: Methylobacterium currus (Prokaryotes > Bacteria > Alphaproteobacteria > Methylobacterium)
Derived from the reference map by orthology, which does not show that the pathway is active here.

Genes
DA075_08215: CoA transferase [K01796; EC 5.1.99.4]
DA075_01050: long-chain fatty acid--CoA ligase [K01897; EC 6.2.1.3]
DA075_20795: long-chain fatty acid--CoA ligase [K01897; EC 6.2.1.3]
DA075_24100: long-chain fatty acid--CoA ligase [K01897; EC 6.2.1.3]
DA075_11025: NAD(+) diphosphatase [K03426; EC 3.6.1.22]
DA075_08310: MCD, Malonyl-CoA decarboxylase MCD [K01578; EC 4.1.1.9]
DA075_26520: aminotransferase class V-fold PLP-dependent enzyme [K00830; EC 2.6.1.44, 2.6.1.45, 2.6.1.51]
DA075_01655: NADP-dependent isocitrate dehydrogenase [K00031; EC 1.1.1.42]
DA075_08175: hydroxymethylglutaryl-CoA lyase [K01640; EC 4.1.3.4]
DA075_23220: hydroxymethylglutaryl-CoA lyase [K01640; EC 4.1.3.4]
DA075_06995: catalase [K03781; EC 1.11.1.6]
DA075_08770: catalase [K03781; EC 1.11.1.6]
DA075_16765: catalase [K03781; EC 1.11.1.6]
DA075_26865: superoxide dismutase family protein [K04565; EC 1.15.1.1]
DA075_22695: superoxide dismutase [K04564; EC 1.15.1.1]

The pathway described above: Peroxisome - Methylobacterium currus
KEGG pathway mee04146
Class: Cellular Processes > Transport and catabolism
